One subsystem of Gut microbiome atlas model msp_2000, a genome-scale metabolic model of unclassified Phascolarctobacterium (metagenomic species pangenome msp_2000): 4 reactions.
The model file names no subsystems; reactions are grouped by the subsystem or pathway that their identifiers have in BiGG, VMH, KEGG or MetaCyc, so a group may be only a fragment of its pathway.

reaction | equation | compartment | EC | gene rule | PMID
Glycolate:NADP+ oxidoreductase | NADPH + Glyoxalate + H+ → NADP + Glycolate | cytosol | 1.1.1.79, 1.1.1.26 | - | -
Glycolate:NAD+ oxidoreductase | NADH + Glyoxalate + H+ → NAD + Glycolate | cytosol | 1.1.1.26, 1.1.1.29 | - | -
2-Phosphoglycolate phosphohydrolase | H2O + 2-Phosphoglycolate → Phosphate + H+ + Glycolate | cytosol | 3.1.3.18 | - | -
L-Glutamate:ferredoxin oxidoreductase (transaminating) | 2-Oxoglutarate + L-Glutamine + 2 H+ + 2 Reducedferredoxin → 2 L-Glutamate + 2 Oxidizedferredoxin | cytosol | 1.4.7.1 | - | -

Subsystem: Glyoxylate and dicarboxylate metabolism